Cofactor and Prosthetic Group Biosynthesis in Mycobacterium xenopi DSM 43995
Subsystem of EMBL GEMs Mycobacterium xenopi DSM 43995, a genome-scale metabolic model of Mycobacterium xenopi DSM 43995. It holds 122 reactions and 104 genes.
The model file names no subsystems; reactions are grouped by the subsystem or pathway that their identifiers have in BiGG, VMH, KEGG or MetaCyc, so a group may be only a fragment of its pathway.

- Chorismate + L-Glutamine => 4-amino-4-deoxychorismate + L-Glutamate in the cytosol. 4-amino-4-deoxychorismate synthase (EC 2.6.1.85), encoded by WP_003919833.1 and WP_085193688.1.
- 4-amino-4-deoxychorismate => 4-Aminobenzoate + H+ + Pyruvate in the cytosol. 4-aminobenzoate synthase (EC 4.1.3.38), encoded by WP_039891377.1 or WP_085198658.1.
- 4-Aminobenzoate + 6-hydroxymethyl-dihydropterin pyrophosphate => Dihydropteroate + Diphosphate in the cytosol. Dihydropteroate synthase (EC 2.5.1.15), encoded by WP_085196487.1 or WP_085197638.1.
- ATP + Dihydropteroate + L-Glutamate => ADP + 7,8-Dihydrofolate + H+ + Phosphate in the cytosol. Dihydrofolate synthase (EC 6.3.2.17), encoded by WP_003921045.1.
- 7,8-Dihydrofolate + H+ + NADPH <=> NADP+ + 5,6,7,8-Tetrahydrofolate in the cytosol. Dihydrofolate reductase (EC 1.5.1.3), encoded by WP_003919371.1.
- Glyceraldehyde 3-phosphate + H+ + Pyruvate => CO2 + 1-deoxy-D-xylulose 5-phosphate in the cytosol. 1-deoxy-D-xylulose 5-phosphate synthase (EC 2.2.1.7), encoded by WP_085193877.1.
- 1-deoxy-D-xylulose 5-phosphate + H+ + NADPH => 2-C-methyl-D-erythritol 4-phosphate + NADP+ in the cytosol. 1-deoxy-D-xylulose reductoisomerase (EC 1.1.1.267), encoded by WP_085195006.1.
- 2-C-methyl-D-erythritol 4-phosphate + CTP + H+ => 4-(cytidine 5'-diphospho)-2-C-methyl-D-erythritol + Diphosphate in the cytosol. 2-C-methyl-D-erythritol 4-phosphate cytidylyltransferase (EC 2.7.7.60), encoded by WP_003921721.1.
- 4-(cytidine 5'-diphospho)-2-C-methyl-D-erythritol + ATP => 2-phospho-4-(cytidine 5'-diphospho)-2-C-methyl-D-erythritol + ADP + H+ in the cytosol. 4-(cytidine 5'-diphospho)-2-C-methyl-D-erythritol kinase (EC 2.7.1.148), encoded by WP_085196504.1.
- 2-phospho-4-(cytidine 5'-diphospho)-2-C-methyl-D-erythritol => 2-C-methyl-D-erythritol 2,4-cyclodiphosphate + CMP in the cytosol. 2-C-methyl-D-erythritol 2,4-cyclodiphosphate synthase (EC 4.6.1.12), encoded by WP_085195537.1.
- 2-C-methyl-D-erythritol 2,4-cyclodiphosphate + NADH => 1-hydroxy-2-methyl-2-(E)-butenyl 4-diphosphate + H2O + NAD+ in the cytosol. 2C-methyl-D-erythritol 2,4 cyclodiphosphate dehydratase, encoded by WP_085195010.1.
- H+ + 1-hydroxy-2-methyl-2-(E)-butenyl 4-diphosphate + NADH => Dimethylallyl diphosphate + H2O + NAD+ in the cytosol. 1-hydroxy-2-methyl-2-(E)-butenyl 4-diphosphate reductase (dmpp) (EC 1.17.1.2), encoded by WP_003920384.1 or WP_003920534.1.
- Dimethylallyl diphosphate + Isopentenyl diphosphate => Geranyl diphosphate + Diphosphate in the cytosol. Dimethylallyltranstransferase (EC 2.5.1.1), encoded by WP_085194508.1 or WP_085196936.1.
- Geranyl diphosphate + Isopentenyl diphosphate => Farnesyl diphosphate + Diphosphate in the cytosol. Geranyltranstransferase (EC 2.5.1.10), encoded by WP_085194128.1 or WP_085194508.1 or WP_085196936.1 or WP_085196939.1.
- Farnesyl diphosphate + 5 Isopentenyl diphosphate => All-trans-Octaprenyl diphosphate + 5 Diphosphate in the cytosol. Octaprenyl pyrophosphate synthase (EC 2.5.1.90), no gene assigned.
- 1,4-Dihydroxy-2-naphthoate + All-trans-Octaprenyl diphosphate => 2-Demethylmenaquinone 8 + CO2 + H+ + Diphosphate in the cytosol. 1,4-dihydroxy-2-naphthoate octaprenyltransferase, encoded by WP_003919642.1.
- 2-Demethylmenaquinone 8 + S-Adenosyl-L-methionine => S-Adenosyl-L-homocysteine + H+ + Menaquinone 8 in the cytosol. S-adenosylmethione:2-demethylmenaquinone methyltransferase, encoded by WP_003919877.1 or WP_085193057.1.
- 1,4-Dihydroxy-2-naphthoate + H+ + All-trans-Octaprenyl diphosphate => 2-Demethylmenaquinol 8 + CO2 + Diphosphate in the cytosol. 1,4-dihydroxy-2-naphthoate octaprenyltransferase (EC 2.5.1.74), encoded by WP_003919721.1.
- 2-Demethylmenaquinol 8 + S-Adenosyl-L-methionine => S-Adenosyl-L-homocysteine + H+ + Menaquinol 8 in the cytosol. S-adenosylmethione:2-demthylmenaquinole methyltransferase (menaquinone 8) (EC 2.1.1.163), encoded by WP_085193057.1 or WP_085197230.1 or WP_085198506.1.
- Isopentenyl diphosphate <=> Dimethylallyl diphosphate in the cytosol. Isopentenyl-diphosphate D-isomerase (EC 5.3.3.2), encoded by WP_003919740.1.
- H+ + 1-hydroxy-2-methyl-2-(E)-butenyl 4-diphosphate + NADH => H2O + Isopentenyl diphosphate + NAD+ in the cytosol. 1-hydroxy-2-methyl-2-(E)-butenyl 4-diphosphate reductase (ipdp) (EC 1.17.1.2), encoded by WP_003920384.1 or WP_003920534.1.
- 1-deoxy-D-xylulose 5-phosphate + NAD+ + O-Phospho-4-hydroxy-L-threonine => CO2 + H+ + 2 H2O + NADH + Pyridoxine 5'-phosphate + Phosphate in the cytosol. Pyridoxine 5'-phosphate synthase, no gene assigned.
- O2 + Pyridoxine 5'-phosphate => Hydrogen peroxide + Pyridoxal 5'-phosphate in the cytosol. Pyridoxine 5'-phosphate oxidase (EC 1.4.3.5), encoded by WP_003922762.1 or WP_085197115.1.
- D-Alanine + Pyridoxal 5'-phosphate => Pyridoxamine 5'-phosphate + Pyruvate in the cytosol. D-alanine transaminase, encoded by WP_085194120.1.
- H2O + Pyridoxamine 5'-phosphate => Phosphate + Pyridoxamine in the cytosol. Hypothetical enyme (EC 3.1.3.74), encoded by WP_031354504.1.
- H2O + O2 + Pyridoxamine 5'-phosphate => Hydrogen peroxide + Ammonium + Pyridoxal 5'-phosphate in the cytosol. Pyridoxamine 5'-phosphate oxidase (EC 1.4.3.5), encoded by WP_003922762.1 or WP_085197115.1.
- L-Alanine + Pyridoxal 5'-phosphate => Pyridoxamine 5'-phosphate + Pyruvate in the cytosol. Alanine transaminase, encoded by WP_085194120.1.
- H2O + Pyridoxal 5'-phosphate => Phosphate + Pyridoxal in the cytosol. Pyridoxal 5-phosphate phosphatase (EC 3.1.3.74), encoded by WP_003921462.1 or WP_031354504.1.
- ATP + Pyridoxal => ADP + H+ + Pyridoxal 5'-phosphate in the cytosol. Pyridoxal kinase (EC 2.7.1.35), no gene assigned.
- H2O + Pyridoxine 5'-phosphate => Phosphate + Pyridoxine in the cytosol. Pyridoxine 5-phosphate phosphatase (EC 3.1.3.74), encoded by WP_003921462.1 or WP_031354504.1.
- ATP + L-Cysteine + 1-deoxy-D-xylulose 5-phosphate + L-Tyrosine => 4-Methyl-5-(2-phosphoethyl)-thiazole + L-Alanine + AMP + CO2 + H+ + H2O + Diphosphate + 4-Hydroxy-benzyl alcohol in the cytosol. Thiazole phosphate synthesis, encoded by WP_003923078.1 or WP_085193143.1.
- 2-Methyl-4-amino-5-hydroxymethylpyrimidine diphosphate + 4-Methyl-5-(2-phosphoethyl)-thiazole + H+ => Diphosphate + Thiamin monophosphate in the cytosol. Thiamine-phosphate diphosphorylase (EC 2.5.1.3), encoded by WP_085193144.1.
- ATP + Thiamin monophosphate => ADP + Thiamine diphosphate in the cytosol. Thiamine-phosphate kinase (EC 2.7.4.16), encoded by WP_003922098.1.
- 2-Oxoglutarate + H+ + Thiamine diphosphate => CO2 + Succinate semialdehyde-thiamin diphosphate anion in the cytosol. 2-oxoglutarate decarboxylase (EC 4.1.1.71), encoded by WP_085195241.1.
- Isochorismate + Succinate semialdehyde-thiamin diphosphate anion => 2-Succinyl-6-hydroxy-2,4-cyclohexadiene-1-carboxylate + Pyruvate + Thiamine diphosphate in the cytosol. 2-succinyl-6-hydroxy-2,4-cyclohexadiene 1-carboxylate synthase, encoded by WP_085195241.1.
- 2-Succinyl-6-hydroxy-2,4-cyclohexadiene-1-carboxylate => H2O + O-Succinylbenzoate in the cytosol. O-succinylbenzoate-CoA synthase (EC 4.2.1.113), encoded by WP_085195237.1.
- ATP + CoA + O-Succinylbenzoate => AMP + Diphosphate + O-Succinylbenzoyl-CoA in the cytosol. O-succinylbenzoate-CoA ligase (EC 6.2.1.26), encoded by WP_085195221.1 or WP_085197338.1.
- O-Succinylbenzoyl-CoA => CoA + 1,4-Dihydroxy-2-naphthoate in the cytosol. Naphthoate synthase (EC 4.1.3.36), encoded by WP_003920950.1 or WP_085195231.1.
- ATP + L-Cysteine + L-Glutamate => ADP + Gamma-L-Glutamyl-L-cysteine + H+ + Phosphate in the cytosol. Gamma-glutamylcysteine synthetase (EC 6.3.2.2), encoded by WP_085196018.1.
- ATP + Gamma-L-Glutamyl-L-cysteine + Glycine => ADP + Reduced glutathione + H+ + Phosphate in the cytosol. Glutathione synthetase (EC 6.3.2.3), no gene assigned.
- Oxidized glutathione + H+ + NADPH <=> 2 Reduced glutathione + NADP+ in the cytosol. Glutathione oxidoreductase (EC 1.8.1.7), encoded by WP_003919430.1.
- ATP + L-Glutamate + TRNA (Glu) => AMP + L-Glutamyl-tRNA(Glu) + Diphosphate in the cytosol. Glutamyl-tRNA synthetase (EC 6.1.1.24), no gene assigned.
- L-Glutamyl-tRNA(Glu) + H+ + NADPH => L-Glutamate 1-semialdehyde + NADP+ + TRNA (Glu) in the cytosol. Glutamyl-tRNA reductase (EC 1.2.1.70), encoded by WP_085196423.1.
- L-Glutamate 1-semialdehyde <=> 5-Amino-4-oxopentanoate in the cytosol. Glutamate-1-semialdehyde aminotransferase (EC 5.4.3.8), encoded by WP_039889614.1.
- 2 5-Amino-4-oxopentanoate => H+ + 2 H2O + Porphobilinogen in the cytosol. Porphobilinogen synthase (EC 4.2.1.24), encoded by WP_085196419.1.
- H2O + 4 Porphobilinogen => Hydroxymethylbilane + 4 Ammonium in the cytosol. Hydroxymethylbilane synthase (EC 4.3.1.8), encoded by WP_085196421.1.
- Hydroxymethylbilane => H2O + Uroporphyrinogen III in the cytosol. Uroporphyrinogen-III synthase (EC 4.2.1.75), encoded by WP_003919668.1.
- 2 S-Adenosyl-L-methionine + Uroporphyrinogen III => 2 S-Adenosyl-L-homocysteine + Dihydrosirohydrochlorin + H+ in the cytosol. Uroporphyrinogen methyltransferase (EC 2.1.1.107), encoded by WP_003919422.1.
- Dihydrosirohydrochlorin + NAD+ => H+ + NADH + Sirohydrochlorin in the cytosol. Sirohydrochlorin dehydrogenase (NAD) (EC 1.3.1.76), encoded by WP_003919422.1.
- Fe2+ + Sirohydrochlorin => 3 H+ + Siroheme in the cytosol. Sirohydrochlorin ferrochelatase (EC 4.99.1.4), encoded by WP_003919422.1.
- Dihydrosirohydrochlorin + NAD+ => H+ + NADH + Sirohydrochlorin 2 in the cytosol. SHCHD3, encoded by WP_003919422.1.
- 4 H+ + Uroporphyrinogen III => 4 CO2 + Coproporphyrinogen III in the cytosol. Uroporphyrinogen decarboxylase (uroporphyrinogen III) (EC 4.1.1.37), encoded by WP_003919076.1.
- Coproporphyrinogen III + 2 H+ + O2 => 2 CO2 + 2 H2O + Protoporphyrinogen IX in the cytosol. Coproporphyrinogen oxidase (O2 required) (EC 1.3.3.3), encoded by WP_085193508.1.
- 1.5 O2 + Protoporphyrinogen IX => 3 H2O + Protoporphyrin in the cytosol. Protoporphyrinogen oxidase (aerobic) (EC 1.3.3.4), encoded by WP_085193787.1.
- Fe2+ + Protoporphyrin => 2 H+ + Protoheme in the cytosol. Ferrochelatase (EC 4.99.1.1), encoded by WP_085198442.1.
- L-Glutamate + 2-Oxo-3-hydroxy-4-phosphobutanoate <=> 2-Oxoglutarate + O-Phospho-4-hydroxy-L-threonine in the cytosol. O-Phospho-4-hydroxy-L-threonine:2-oxoglutarate aminotransferase (EC 2.6.1.52), encoded by WP_085194694.1.
- H2O + O-Phospho-4-hydroxy-L-threonine => 4-Hydroxy-L-threonine + Phosphate in the cytosol. 4-Hydroxy-L-threonine synthase (EC 4.2.3.1), encoded by WP_003922256.1.
- 4-Hydroxy-L-threonine + ATP => ADP + H+ + O-Phospho-4-hydroxy-L-threonine in the cytosol. 4-Hydroxy-L-threonine kinase (EC 2.7.1), no gene assigned.
- L-Aspartate + H+ => Beta-Alanine + CO2 in the cytosol. Aspartate 1-decarboxylase (EC 4.1.1.15), encoded by WP_085196475.1.
- Beta-Alanine + ATP + (R)-Pantoate => AMP + H+ + (R)-Pantothenate + Diphosphate in the cytosol. Pantothenate synthase (EC 6.3.2.1), encoded by WP_085196477.1.
- ATP + (R)-Pantothenate => D-4'-Phosphopantothenate + ADP + H+ in the cytosol. Pantothenate kinase (EC 2.7.1.33), encoded by WP_003921694.1 or WP_085194122.1.
- D-4'-Phosphopantothenate + CTP + L-Cysteine => N-((R)-4-Phosphopantothenoyl)-L-cysteine + CMP + H+ + Diphosphate in the cytosol. Phosphopantothenate-cysteine ligase (EC 6.3.2.5), encoded by WP_003920184.1.
- N-((R)-4-Phosphopantothenoyl)-L-cysteine + H+ => CO2 + Pantetheine 4'-phosphate in the cytosol. Phosphopantothenoylcysteine decarboxylase (EC 4.1.1.36), encoded by WP_003920184.1.
- ATP + H+ + Pantetheine 4'-phosphate => Dephospho-CoA + Diphosphate in the cytosol. Pantetheine-phosphate adenylyltransferase (EC 2.7.7.3), encoded by WP_003922085.1.
- ATP + Dephospho-CoA => ADP + CoA + H+ in the cytosol. Dephospho-CoA kinase (EC 2.7.1.24), encoded by WP_003920385.1.
- L-Aspartate + Fumarate => H+ + Iminoaspartate + Succinate in the cytosol. L-aspartate oxidase (EC 1.5.99), encoded by WP_085198348.1.
- Dihydroxyacetone phosphate + Iminoaspartate => 2 H2O + Phosphate + Quinolinate in the cytosol. Quinolinate synthase (EC 2.5.1.72), encoded by WP_085198351.1.
- 2 H+ + 5-Phospho-alpha-D-ribose 1-diphosphate + Quinolinate => CO2 + Nicotinate D-ribonucleotide + Diphosphate in the cytosol. Nicotinate-nucleotide diphosphorylase (carboxylating) (EC 2.4.2.19), encoded by WP_039889942.1.
- L-Cysteine + Dethiobiotin => L-Alanine + Biotin + 2 H+ in the cytosol. Biotin synthase (ala-L producing), encoded by WP_003920329.1.
- Dethiobiotin + 2 Sulfur <=> Biotin + Hydrogen sulfide in the cytosol. Biotin synthase (EC 2.8.1.6), encoded by WP_003920329.1.
- ATP + Cobinamide + H+ <=> Adenosyl cobinamide + Inorganic triphosphate in the cytosol. Cobinamide adenyltransferase (EC 2.5.1.17), encoded by WP_085195029.1.
- ATP + Cob(I)alamin + H+ <=> Adenosylcobalamin + Inorganic triphosphate in the cytosol. Cob(I)alamin adenosyltransferase (EC 2.5.1.17), encoded by WP_085195029.1.
- ATP + Cobinamide + H2O => Adenosyl cobinamide + Phosphate + Diphosphate in the cytosol. Cobinamide adenyltransferase, no gene assigned.
- ATP + Cob(I)alamin + H2O => Adenosylcobalamin + Phosphate + Diphosphate in the cytosol. Cob(I)alamin adenosyltransferase (EC 2.5.1.17), no gene assigned.
- GTP + H2O => Cyclic pyranopterin monophosphate + Diphosphate in the cytosol. Cyclic pyranopterin monophosphate synthase (EC 4.1.99.18), encoded by (WP_003923363.1 and WP_085194666.1) or (WP_085194666.1 and WP_085194700.1).
- Cyclic pyranopterin monophosphate + Cu2+ + 2 MoaD Protein with thiocarboxylate => 5 H+ + 2 MoaD Protein with carboxylate + Molybdopterin in the cytosol. Molybdopterin synthase, no gene assigned.
- ATP + H+ + MoaD Protein with carboxylate => MoaD Protein with bound AMP + Diphosphate in the cytosol. Molybdopterin synthase sulfurylase, no gene assigned.
- IscS with bound sulfur + MoaD Protein with bound AMP + NADH => AMP + IscS sulfur acceptor protein + MoaD Protein with thiocarboxylate + NAD+ in the cytosol. MoaD sulfuration (nadh, assumed), no gene assigned.
- L-Cysteine + IscS sulfur acceptor protein => L-Alanine + IscS with bound sulfur in the cytosol. ISC Cysteine desulfuration, encoded by WP_085195715.1.
- ATP + H+ + Molybdopterin => Adenylated molybdopterin + Diphosphate in the cytosol. Molybdopterin adenylyltransferase (EC 2.7.7.75), encoded by WP_085194664.1.
- Molybdenum cofactor + Adenylated molybdopterin => AMP + Bis-molybdenum cofactor + Cu2+ in the cytosol. Bis-molybdenum cofactor synthase, encoded by WP_085196809.1.
- Bis-molybdenum cofactor + GTP + H+ => Bis-molybdopterin mono-guanine dinucleotide + Diphosphate in the cytosol. Bis-molybdopterin guanine dinucleotide synthase (single GDP), encoded by WP_003921038.1.
- Bis-molybdopterin mono-guanine dinucleotide + GTP + H+ => Bis-molybdopterin guanine dinucleotide + Diphosphate in the cytosol. Bis-molybdopterin guanine dinucleotide synthase, encoded by WP_003921038.1.
- 2 H+ + Molybdate + Adenylated molybdopterin => AMP + Cu2+ + H2O + Molybdenum cofactor in the cytosol. Molybdenum cofactor synthase, encoded by WP_085196809.1.
- D-Ribulose 5-phosphate => 3,4-dihydroxy-2-butanone 4-phosphate + Formate + H+ in the cytosol. 3,4-Dihydroxy-2-butanone-4-phosphate synthase (EC 4.1.99.12), no gene assigned.
- 4-(1-D-Ribitylamino)-5-aminouracil + 3,4-dihydroxy-2-butanone 4-phosphate => 6,7-Dimethyl-8-(1-D-ribityl)lumazine + 2 H2O + Phosphate in the cytosol. Riboflavin synthase (EC 2.5.1.78), encoded by WP_003920202.1 and WP_085198494.1.
- 2 6,7-Dimethyl-8-(1-D-ribityl)lumazine => 4-(1-D-Ribitylamino)-5-aminouracil + Riboflavin in the cytosol. Riboflavin synthase (EC 2.5.1.9), encoded by WP_003920202.1 and WP_085198494.1.
- ATP + Riboflavin => ADP + FMN + H+ in the cytosol. Riboflavin kinase (EC 2.7.1.26), encoded by WP_039889538.1 or WP_085194861.1.
- ATP + FMN + H+ => FAD + Diphosphate in the cytosol. FMN adenylyltransferase (EC 2.7.7.2), encoded by WP_039889538.1.
- FMN + H+ + NADH => Reduced FMN + NAD+ in the cytosol. FMN reductase (EC 1.5.1.42), encoded by WP_016343720.1.
- D-Erythrose 4-phosphate + H2O + NAD+ <=> 4-Phospho-D-erythronate + 2 H+ + NADH in the cytosol. Erythrose 4-phosphate dehydrogenase (EC 1.2.1.72), no gene assigned.
- 4-Phospho-D-erythronate + NAD+ <=> H+ + NADH + 2-Oxo-3-hydroxy-4-phosphobutanoate in the cytosol. Erythronate 4-phosphate (4per) dehydrogenase (EC 1.1.1.290), no gene assigned.
- ATP + GDP => AMP + H+ + Guanosine 3',5'-bis(diphosphate) in the cytosol. GDP diphosphokinase (EC 2.7.6.5), no gene assigned.
- H2O + Guanosine 3',5'-bis(diphosphate) => GDP + Diphosphate in the cytosol. Guanosine-3',5'-bis(diphosphate) 3'-diphosphatase (EC 3.1.7.2), encoded by WP_085196512.1.
- GTP + H2O => 2-Amino-4-hydroxy-6-(erythro-1,2,3-trihydroxypropyl)dihydropteridine triphosphate + Formate + H+ in the cytosol. GTP cyclohydrolase I (EC 3.5.4.16), encoded by WP_039890633.1.
- 2-Amino-4-hydroxy-6-(erythro-1,2,3-trihydroxypropyl)dihydropteridine triphosphate + H2O => Dihydroneopterin monophosphate + H+ + Diphosphate in the cytosol. Dihydroneopterin triphosphate pyrophosphatase (EC 3.6.1.67), encoded by WP_019734272.1 or WP_085196655.1.
- Dihydroneopterin monophosphate + H2O => Dihydroneopterin + Phosphate in the cytosol. Dihydroneopterin monophosphate dephosphorylase (EC 3.6.1.-), encoded by WP_019734272.1 or WP_085194450.1 or WP_085196655.1.
- Dihydroneopterin <=> 6-hydroxymethyl dihydropterin + Glycolaldehyde in the cytosol. Dihydroneopterin aldolase reversible (EC 4.1.2.25), encoded by WP_003921682.1.
- 6-hydroxymethyl dihydropterin + ATP => 6-hydroxymethyl-dihydropterin pyrophosphate + AMP + H+ in the cytosol. 6-hydroxymethyl-dihydropterin pyrophosphokinase (EC 2.7.6.3), no gene assigned.
- GTP + 3 H2O => 2,5-Diamino-6-(ribosylamino)-4-(3H)-pyrimidinone 5'-phosphate + Formate + 2 H+ + Diphosphate in the cytosol. GTP cyclohydrolase II (25drapp) (EC 3.5.4.25), no gene assigned.
- 2,5-Diamino-6-(ribosylamino)-4-(3H)-pyrimidinone 5'-phosphate + H+ + H2O => 5-Amino-6-(5'-phosphoribosylamino)uracil + Ammonium in the cytosol. Diaminohydroxyphosphoribosylaminopryrimidine deaminase (25drapp) (EC 3.5.4.26), encoded by WP_085198500.1.
- 5-Amino-6-(5'-phosphoribosylamino)uracil + H+ + NADPH => 5-Amino-6-(5'-phosphoribitylamino)uracil + NADP+ in the cytosol. 5-amino-6-(5-phosphoribosylamino)uracil reductase (EC 1.1.1.193), encoded by WP_085193879.1.
- 5-Amino-6-(5'-phosphoribitylamino)uracil + H2O => 4-(1-D-Ribitylamino)-5-aminouracil + Phosphate in the cytosol. Pyrimidine phosphatase (EC 3.1.3.-), no gene assigned.
- ATP + GTP => AMP + Guanosine 3'-diphosphate 5'-triphosphate + H+ in the cytosol. GTP diphosphokinase (EC 2.7.6.5), encoded by WP_003919992.1.
- Guanosine 3'-diphosphate 5'-triphosphate + H2O => GTP + Diphosphate in the cytosol. Guanosine 3'-diphosphate 5'-triphosphate 3'-diphosphatase (EC 3.1.7.2), encoded by WP_085196512.1.
- 4-Amino-5-hydroxymethyl-2-methylpyrimidine + ATP => 4-Amino-2-methyl-5-phosphomethylpyrimidine + ADP + H+ in the cytosol. Hydroxymethylpyrimidine kinase (ATP) (EC 2.7.1.49), encoded by WP_085193135.1.
- 4-Amino-2-methyl-5-phosphomethylpyrimidine + ATP => 2-Methyl-4-amino-5-hydroxymethylpyrimidine diphosphate + ADP in the cytosol. Phosphomethylpyrimidine kinase (EC 2.7.4.7), encoded by WP_085193135.1.
- Chorismate <=> Isochorismate in the cytosol. Isochorismate synthase (EC 5.4.4.2), encoded by WP_085196665.1.
- H2O + Isochorismate => 2,3-Dihydro-2,3-dihydroxybenzoate + Pyruvate in the cytosol. Isochorismatase (EC 3.3.2.1), no gene assigned.
- 2,3-Dihydro-2,3-dihydroxybenzoate + NAD+ <=> 2,3-Dihydroxybenzoate + H+ + NADH in the cytosol. 2,3-dihydro-2,3-dihydroxybenzoate dehydrogenase (EC 1.3.1.28), encoded by WP_003922191.1 or WP_085197013.1.
- 2,3-Dihydroxybenzoate + ATP + H+ => (2,3-Dihydroxybenzoyl)adenylate + Diphosphate in the cytosol. 2,3-dihydroxybenzoate adenylate synthase (EC 2.7.7.58), no gene assigned.
- 3 (2,3-Dihydroxybenzoyl)adenylate + 3 L-seryl-AMP => 6 AMP + Enterochelin + 9 H+ in the cytosol. Enterochelin synthase, encoded by WP_085196663.1.
- 3-Methyl-2-oxobutanoate + H2O + 5,10-Methylenetetrahydrofolate => 2-Dehydropantoate + 5,6,7,8-Tetrahydrofolate in the cytosol. 3-methyl-2-oxobutanoate hydroxymethyltransferase (EC 2.1.2.11), encoded by WP_085196064.1.
- 2-Dehydropantoate + H+ + NADPH => NADP+ + (R)-Pantoate in the cytosol. 2-dehydropantoate 2-reductase (EC 1.1.1.169), encoded by WP_085198552.1.
- H2O + NAD+ => AMP + 2 H+ + NMN in the cytosol. NAD diphosphatase (EC 3.6.1.9), encoded by WP_085195717.1 or WP_085196647.1.
- ATP + H+ + NMN => NAD+ + Diphosphate in the cytosol. Nicotinamide-nucleotide adenylyltransferase (EC 2.7.7.18), no gene assigned.
- H2O + NMN => H+ + Nicotinamide + Alpha-D-Ribose 5-phosphate in the cytosol. NMN nucleosidase (EC 3.2.2.14), no gene assigned.
- H2O + Nicotinamide => Nicotinate + Ammonium in the cytosol. Nicotinamidase (EC 3.5.1.19), encoded by WP_003921150.1 or WP_085193531.1.
- ATP + H2O + Nicotinate + 5-Phospho-alpha-D-ribose 1-diphosphate => ADP + Nicotinate D-ribonucleotide + Phosphate + Diphosphate in the cytosol. Nicotinic acid mononucleotide pyrophosphorylase (EC 6.3.4.21), encoded by WP_085193733.1.
- ATP + NAD+ => ADP + H+ + NADP+ in the cytosol. NAD kinase (EC 2.7.1.23), encoded by WP_003919518.1.
- ATP + N Ribosylnicotinamide C11H15N2O5 => ADP + H+ + NMN in the cytosol. Ribosylnicotinamide kinase (EC 2.7.1.22), encoded by WP_085195768.1.
- ATP + H+ + L-Serine <=> Diphosphate + L-seryl-AMP in the cytosol. (L-seryl)adenylate synthase, encoded by WP_085197329.1.